Pathway: Fatty acid degradation - Bordetella holmesii ATCC 51541
KEGG pathway bho00071
Organism: Bordetella holmesii ATCC 51541 (Prokaryotes > Bacteria > Betaproteobacteria > Bordetella)
Projected from a reference pathway through KEGG orthologs, so not all of it need apply to this organism.
Class: Metabolism > Lipid metabolism

beta-Oxidation (module M00087, complete in this genome):
Step 1: Palmitoyl-CoA => trans-Hexadec-2-enoyl-CoA. Palmitoyl-CoA + FAD <=> trans-Hexadec-2-enoyl-CoA + FADH2 (R01279, EC 1.3.8.7, 1.3.99.-). Catalysed by acyl-CoA dehydrogenase: D560_3516, D560_3662, D560_1954, D560_1164, D560_0412; acyl-CoA dehydrogenase: D560_1044, D560_2812.
Step 2: trans-Hexadec-2-enoyl-CoA <=> (S)-3-Hydroxyhexadecanoyl-CoA. (S)-3-Hydroxyhexadecanoyl-CoA <=> trans-Hexadec-2-enoyl-CoA + H2O (R04738, EC 4.2.1.17). Catalysed by enoyl-CoA hydratase: D560_1742; 3-hydroxyacyl-CoA dehydrogenase / enoyl-CoA hydratase / 3-hydroxybutyryl-CoA epimerase: D560_2810.
Step 3: (S)-3-Hydroxyhexadecanoyl-CoA <=> 3-Oxopalmitoyl-CoA. (S)-3-Hydroxyhexadecanoyl-CoA + NAD+ <=> 3-Oxopalmitoyl-CoA + NADH + H+ (R04737, EC 1.1.1.35). Catalysed by 3-hydroxyacyl-CoA dehydrogenase / enoyl-CoA hydratase / 3-hydroxybutyryl-CoA epimerase: D560_2810; 3-hydroxyacyl-CoA dehydrogenase: D560_2808.
Step 4: 3-Oxopalmitoyl-CoA <=> Tetradecanoyl-CoA + Acetyl-CoA. Tetradecanoyl-CoA + Acetyl-CoA <=> CoA + 3-Oxopalmitoyl-CoA (R03991, EC 2.3.1.16). Catalysed by acetyl-CoA acyltransferase: D560_2807.
Step 5: Tetradecanoyl-CoA => trans-Tetradec-2-enoyl-CoA. Tetradecanoyl-CoA + FAD <=> trans-Tetradec-2-enoyl-CoA + FADH2 (R03990, EC 1.3.8.7, 1.3.99.-). Catalysed by acyl-CoA dehydrogenase: D560_3516, D560_3662, D560_1954, D560_1164, D560_0412; acyl-CoA dehydrogenase: D560_1044, D560_2812.
Step 6: trans-Tetradec-2-enoyl-CoA <=> (S)-3-Hydroxytetradecanoyl-CoA. (S)-3-Hydroxytetradecanoyl-CoA <=> trans-Tetradec-2-enoyl-CoA + H2O (R04740, EC 4.2.1.17). Catalysed by enoyl-CoA hydratase: D560_1742; 3-hydroxyacyl-CoA dehydrogenase / enoyl-CoA hydratase / 3-hydroxybutyryl-CoA epimerase: D560_2810.
Step 7: (S)-3-Hydroxytetradecanoyl-CoA <=> 3-Oxotetradecanoyl-CoA. (S)-3-Hydroxytetradecanoyl-CoA + NAD+ <=> 3-Oxotetradecanoyl-CoA + NADH (R04739, EC 1.1.1.35). Catalysed by 3-hydroxyacyl-CoA dehydrogenase / enoyl-CoA hydratase / 3-hydroxybutyryl-CoA epimerase: D560_2810; 3-hydroxyacyl-CoA dehydrogenase: D560_2808.
Step 8: 3-Oxotetradecanoyl-CoA <=> Lauroyl-CoA + Acetyl-CoA. Lauroyl-CoA + Acetyl-CoA <=> CoA + 3-Oxotetradecanoyl-CoA (R03858, EC 2.3.1.16). Catalysed by acetyl-CoA acyltransferase: D560_2807.
Step 9: Lauroyl-CoA => 2-trans-Dodecenoyl-CoA. Lauroyl-CoA + FAD <=> 2-trans-Dodecenoyl-CoA + FADH2 (R03857, EC 1.3.8.7, 1.3.99.-). Catalysed by acyl-CoA dehydrogenase: D560_3516, D560_3662, D560_1954, D560_1164, D560_0412; acyl-CoA dehydrogenase: D560_1044, D560_2812.
Step 10: 2-trans-Dodecenoyl-CoA <=> (S)-3-Hydroxydodecanoyl-CoA. (S)-3-Hydroxydodecanoyl-CoA <=> 2-trans-Dodecenoyl-CoA + H2O (R04170, EC 4.2.1.17). Catalysed by enoyl-CoA hydratase: D560_1742; 3-hydroxyacyl-CoA dehydrogenase / enoyl-CoA hydratase / 3-hydroxybutyryl-CoA epimerase: D560_2810.
Step 11: (S)-3-Hydroxydodecanoyl-CoA <=> 3-Oxododecanoyl-CoA. (S)-3-Hydroxydodecanoyl-CoA + NAD+ <=> 3-Oxododecanoyl-CoA + NADH + H+ (R04741, EC 1.1.1.35). Catalysed by 3-hydroxyacyl-CoA dehydrogenase / enoyl-CoA hydratase / 3-hydroxybutyryl-CoA epimerase: D560_2810; 3-hydroxyacyl-CoA dehydrogenase: D560_2808.
Step 12: 3-Oxododecanoyl-CoA <=> Decanoyl-CoA + Acetyl-CoA. Decanoyl-CoA + Acetyl-CoA <=> CoA + 3-Oxododecanoyl-CoA (R04742, EC 2.3.1.16). Catalysed by acetyl-CoA acyltransferase: D560_2807.
Step 13: Decanoyl-CoA => trans-Dec-2-enoyl-CoA. Decanoyl-CoA + FAD <=> trans-Dec-2-enoyl-CoA + FADH2 (R04754, EC 1.3.8.7, 1.3.99.-). Catalysed by acyl-CoA dehydrogenase: D560_3516, D560_3662, D560_1954, D560_1164, D560_0412; acyl-CoA dehydrogenase: D560_1044, D560_2812.
Step 14: trans-Dec-2-enoyl-CoA <=> (S)-Hydroxydecanoyl-CoA. (S)-Hydroxydecanoyl-CoA <=> trans-Dec-2-enoyl-CoA + H2O (R04744, EC 4.2.1.17). Catalysed by enoyl-CoA hydratase: D560_1742; 3-hydroxyacyl-CoA dehydrogenase / enoyl-CoA hydratase / 3-hydroxybutyryl-CoA epimerase: D560_2810.
Step 15: (S)-Hydroxydecanoyl-CoA <=> 3-Oxodecanoyl-CoA. (S)-Hydroxydecanoyl-CoA + NAD+ <=> 3-Oxodecanoyl-CoA + NADH + H+ (R04743, EC 1.1.1.35). Catalysed by 3-hydroxyacyl-CoA dehydrogenase: D560_2808.
Step 16: 3-Oxodecanoyl-CoA <=> Octanoyl-CoA + Acetyl-CoA. Octanoyl-CoA + Acetyl-CoA <=> CoA + 3-Oxodecanoyl-CoA (R03778, EC 2.3.1.16). Catalysed by acetyl-CoA acyltransferase: D560_2807.
Step 17: Octanoyl-CoA => trans-Oct-2-enoyl-CoA. Octanoyl-CoA + FAD <=> trans-Oct-2-enoyl-CoA + FADH2 (R03777, EC 1.3.8.7, 1.3.99.-). Catalysed by acyl-CoA dehydrogenase: D560_3516, D560_3662, D560_1954, D560_1164, D560_0412; acyl-CoA dehydrogenase: D560_1044, D560_2812.
Step 18: trans-Oct-2-enoyl-CoA <=> (S)-3-Hydroxyoctanoyl-CoA. (S)-3-Hydroxyoctanoyl-CoA <=> trans-Oct-2-enoyl-CoA + H2O (R04746, EC 4.2.1.17). Catalysed by enoyl-CoA hydratase: D560_1742; 3-hydroxyacyl-CoA dehydrogenase / enoyl-CoA hydratase / 3-hydroxybutyryl-CoA epimerase: D560_2810.
Step 19: (S)-3-Hydroxyoctanoyl-CoA <=> 3-Oxooctanoyl-CoA. (S)-3-Hydroxyoctanoyl-CoA + NAD+ <=> 3-Oxooctanoyl-CoA + NADH + H+ (R04745, EC 1.1.1.35). Catalysed by 3-hydroxyacyl-CoA dehydrogenase / enoyl-CoA hydratase / 3-hydroxybutyryl-CoA epimerase: D560_2810; 3-hydroxyacyl-CoA dehydrogenase: D560_2808.
Step 20: 3-Oxooctanoyl-CoA <=> Hexanoyl-CoA + Acetyl-CoA. Hexanoyl-CoA + Acetyl-CoA <=> CoA + 3-Oxooctanoyl-CoA (R04747, EC 2.3.1.16). Catalysed by acetyl-CoA acyltransferase: D560_2807.
Step 21: Hexanoyl-CoA => trans-Hex-2-enoyl-CoA. Hexanoyl-CoA + FAD <=> trans-Hex-2-enoyl-CoA + FADH2 (R04751, EC 1.3.8.7, 1.3.99.-). Catalysed by acyl-CoA dehydrogenase: D560_3516, D560_3662, D560_1954, D560_1164, D560_0412; acyl-CoA dehydrogenase: D560_1044, D560_2812.
Step 22: trans-Hex-2-enoyl-CoA <=> (S)-Hydroxyhexanoyl-CoA. (S)-Hydroxyhexanoyl-CoA <=> trans-Hex-2-enoyl-CoA + H2O (R04749, EC 4.2.1.17). Catalysed by enoyl-CoA hydratase: D560_1742; 3-hydroxyacyl-CoA dehydrogenase / enoyl-CoA hydratase / 3-hydroxybutyryl-CoA epimerase: D560_2810.
Step 23: (S)-Hydroxyhexanoyl-CoA <=> 3-Oxohexanoyl-CoA. (S)-Hydroxyhexanoyl-CoA + NAD+ <=> 3-Oxohexanoyl-CoA + NADH + H+ (R04748, EC 1.1.1.35). Catalysed by 3-hydroxyacyl-CoA dehydrogenase / enoyl-CoA hydratase / 3-hydroxybutyryl-CoA epimerase: D560_2810; 3-hydroxyacyl-CoA dehydrogenase: D560_2808.
Step 24: 3-Oxohexanoyl-CoA <=> Butanoyl-CoA + Acetyl-CoA. Acetyl-CoA + Butanoyl-CoA <=> CoA + 3-Oxohexanoyl-CoA (R01177, EC 2.3.1.16, 2.3.1.9). Catalysed by acetyl-CoA C-acetyltransferase: D560_1501, D560_2811, D560_0758; acetyl-CoA acyltransferase: D560_2807.
Step 25: Butanoyl-CoA => Crotonoyl-CoA. Butanoyl-CoA + FAD <=> FADH2 + Crotonoyl-CoA (R01175, EC 1.3.8.7, 1.3.99.-). Catalysed by acyl-CoA dehydrogenase: D560_3516, D560_3662, D560_1954, D560_1164, D560_0412; acyl-CoA dehydrogenase: D560_1044, D560_2812.
Step 26: Crotonoyl-CoA <=> (S)-3-Hydroxybutanoyl-CoA. (S)-3-Hydroxybutanoyl-CoA <=> Crotonoyl-CoA + H2O (R03026, EC 4.2.1.17). Catalysed by enoyl-CoA hydratase: D560_1742; 3-hydroxyacyl-CoA dehydrogenase / enoyl-CoA hydratase / 3-hydroxybutyryl-CoA epimerase: D560_2810.
Step 27: (S)-3-Hydroxybutanoyl-CoA <=> Acetoacetyl-CoA. (S)-3-Hydroxybutanoyl-CoA + NAD+ <=> Acetoacetyl-CoA + NADH + H+ (R01975, EC 1.1.1.35). Catalysed by 3-hydroxyacyl-CoA dehydrogenase / enoyl-CoA hydratase / 3-hydroxybutyryl-CoA epimerase: D560_2810; 3-hydroxyacyl-CoA dehydrogenase: D560_2808.
Step 28: Acetoacetyl-CoA <=> Acetyl-CoA. 2 Acetyl-CoA <=> CoA + Acetoacetyl-CoA (R00238, EC 2.3.1.16, 2.3.1.9). Catalysed by acetyl-CoA C-acetyltransferase: D560_1501, D560_2811, D560_0758; acetyl-CoA acyltransferase: D560_2807.

Further reactions:
  Hexadecanoic acid <=> Palmitoyl-CoA. ATP + Hexadecanoic acid + CoA <=> AMP + Palmitoyl-CoA + Diphosphate (R01280, EC 6.2.1.3). Catalysed by long-chain-fatty-acid---CoA ligase: D560_0669, D560_1214, fadD (D560_2804).
  (S)-3-Hydroxybutanoyl-CoA <=> (R)-3-Hydroxybutanoyl-CoA (R03276, EC 5.1.2.3). Catalysed by 3-hydroxyacyl-CoA dehydrogenase / enoyl-CoA hydratase / 3-hydroxybutyryl-CoA epimerase: D560_2810.
  Glutaryl-CoA => Crotonoyl-CoA. Glutaryl-CoA + FAD <=> FADH2 + Crotonoyl-CoA + CO2 (R02487, EC 1.3.8.6). Catalysed by glutaryl-CoA dehydrogenase: D560_3088.
  Primary alcohol <=> Aldehyde. Primary alcohol + NAD+ <=> Aldehyde + NADH + H+ (R00623, EC 1.1.1.1). Catalysed by alcohol dehydrogenase: D560_3957; S-(hydroxymethyl)glutathione dehydrogenase / alcohol dehydrogenase: D560_1594.
  Aldehyde <=> Fatty acid. Aldehyde + NAD+ + H2O <=> Fatty acid + NADH + H+ (R00631, EC 1.2.1.3). Catalysed by aldehyde dehydrogenase (NAD+): D560_1345, D560_3817.
  Oxidized rubredoxin => Reduced rubredoxin. 2 Reduced rubredoxin + NAD+ + H+ <=> 2 Oxidized rubredoxin + NADH (R02000, EC 1.18.1.3). Catalysed by 3-phenylpropionate/trans-cinnamate dioxygenase ferredoxin reductase component: thcD (D560_1678), D560_1526.

Modules complete in this genome:
  beta-Oxidation, acyl-CoA synthesis (M00086)
  beta-Oxidation (M00087)
